# Xylene degradation - Martelella sp. AD-3
KEGG pathway maad00622
Organism: Martelella sp. AD-3 (Prokaryotes > Bacteria > Alphaproteobacteria > Martelella)
Genes are placed on KEGG's reference pathway by orthology. The organism may not use every step.
Class: Metabolism > Xenobiotics biodegradation and metabolism

Reactions:
* 2-Hydroxy-2,4-pentadienoate => 4-Hydroxy-2-oxopentanoate. 2-Hydroxy-2,4-pentadienoate + H2O <=> 4-Hydroxy-2-oxopentanoate (R02601, EC 4.2.1.80). Catalysed by 2-keto-4-pentenoate hydratase: AZF01_08285.
* 4-Hydroxy-2-oxopentanoate => Pyruvate + Acetaldehyde. Acetaldehyde + Pyruvate <=> 4-Hydroxy-2-oxopentanoate (R00750, EC 4.1.3.39). Catalysed by 4-hydroxy 2-oxovalerate aldolase: AZF01_08275.
* Acetaldehyde <=> Acetyl-CoA. Acetaldehyde + CoA + NAD+ <=> Acetyl-CoA + NADH + H+ (R00228, EC 1.2.1.10). Catalysed by acetaldehyde dehydrogenase: AZF01_08280.
* 4-Methylcatechol => 2-Hydroxy-5-methyl-cis,cis-muconic semialdehyde. 4-Methylcatechol + Oxygen <=> 2-Hydroxy-5-methyl-cis,cis-muconic semialdehyde (R05295, EC 1.13.11.2). Catalysed by catechol 2,3-dioxygenase: AZF01_18325, AZF01_08300.
* 2-Hydroxy-5-methyl-cis,cis-muconic semialdehyde => 2-Hydroxy-5-methyl-cis,cis-muconate. 2-Hydroxy-5-methyl-cis,cis-muconic semialdehyde + NAD+ + H2O <=> 2-Hydroxy-5-methyl-cis,cis-muconate + NADH + H+ (R05353, EC 1.2.1.85). Catalysed by aminomuconate-semialdehyde/2-hydroxymuconate-6-semialdehyde dehydrogenase: AZF01_08290.
* 2-Hydroxy-5-methyl-cis,cis-muconate <=> 2-Oxo-5-methyl-cis-muconate (R05389, EC 5.3.2.6). Catalysed by 4-oxalocrotonate tautomerase: AZF01_15200, AZF01_08265.
* 2-Oxo-5-methyl-cis-muconate => 2-Hydroxy-cis-hex-2,4-dienoate. 2-Oxo-5-methyl-cis-muconate <=> 2-Hydroxy-cis-hex-2,4-dienoate + CO2 (R05374, EC 4.1.1.77). Catalysed by 2-oxo-3-hexenedioate decarboxylase: AZF01_08270, AZF01_21095.
* 2,3-Dihydroxytoluene => 2-Hydroxy-6-keto-2,4-heptadienoate. 2,3-Dihydroxytoluene + Oxygen <=> 2-Hydroxy-6-keto-2,4-heptadienoate (R04089, EC 1.13.11.2). Catalysed by catechol 2,3-dioxygenase: AZF01_18325, AZF01_08300.

Modules complete in this genome:
* Catechol meta-cleavage, catechol => acetyl-CoA / 4-methylcatechol => propanoyl-CoA (M00569)
